Vancomycin resistance - Methanothermobacter marburgensis
KEGG pathway mmg01502
Organism: Methanothermobacter marburgensis (Prokaryotes > Archaea > Methanobacteriota > Methanothermobacter)
Genes are placed on KEGG's reference pathway by orthology. The organism may not use every step.
Class: Human Diseases > Drug resistance: antimicrobial

Genes
- mraY (MTBMA_c11300): predicted phospho-N-acetylmuramoyl-pentapeptide-transferase [K01000; EC 2.7.8.13]
- MTBMA_c02300: MurG-related protein [K02563; EC 2.4.1.227]
